# Phytohormone action > ethylene > perception and signal transduction > receptor protein (ETR/ERS)

Organism: Oryza sativa Japonica Group
Source: MapMan bin assignment (MapMan store resource 541)

Genes assigned to this bin (5):
- LOC4331174 (ethylene receptor 3-like)
- LOC4333832 (probable ethylene response sensor 1)
- LOC4335058 (ethylene receptor 2-like)
- LOC4337850 (probable ethylene response sensor 2)
- LOC4342865 (ethylene receptor 4-like)

Identifier: 11.5.2.1
Parent bin: Phytohormone action > ethylene > perception and signal transduction
